MapMan bin: Protein biosynthesis > ribosome biogenesis > large ribosomal subunit (LSU) > LSU processome > pre-60S ribosomal subunit nuclear assembly > PES-BOP1-WDR12 (PeBoW) complex > component WDR12
Species: Oryza sativa ssp. indica
Database: MapMan bin assignment (PLAZA 5.0)
Identifier: 17.1.2.2.1.10.3
Parent bin: Protein biosynthesis > ribosome biogenesis > large ribosomal subunit (LSU) > LSU processome > pre-60S ribosomal subunit nuclear assembly > PES-BOP1-WDR12 (PeBoW) complex

Genes assigned to this bin (1):
- OsR498G0714706600.01
